DNA replication in Pelecanus crispus

Class: Genetic information processing. Proteins placed by automatic annotation (unreviewed entries).

Member: ribonucleoside-diphosphate reductase (EC 1.17.4.1). Genes: N334_04006 (A0A091TSD3)
  a 2'-deoxyribonucleoside 5'-diphosphate + [thioredoxin]-disulfide + H2O = a ribonucleoside 5'-diphosphate + [thioredoxin]-dithiol [RHEA:23252]
